# Pyruvate metabolism - Adhaeribacter swui
KEGG pathway aswu00620
Organism: Adhaeribacter swui (Prokaryotes > Bacteria > Bacteroidota > Adhaeribacter)
Genes are placed on KEGG's reference pathway by orthology. The organism may not use every step.
Class: Metabolism > Carbohydrate metabolism

Pyruvate oxidation, pyruvate => acetyl-CoA (module M00307, complete in this genome)
(1) Pyruvate + Thiamin diphosphate => 2-(alpha-Hydroxyethyl)thiamine diphosphate. Pyruvate + Thiamin diphosphate <=> 2-(alpha-Hydroxyethyl)thiamine diphosphate + CO2 (R00014, EC 1.2.4.1). Catalysed by pyruvate dehydrogenase E1 component subunit alpha: pdhA (HUW51_07345); pyruvate dehydrogenase E1 component subunit beta: HUW51_20570.
(2) 2-(alpha-Hydroxyethyl)thiamine diphosphate + Enzyme N6-(lipoyl)lysine <=> [Dihydrolipoyllysine-residue acetyltransferase] S-acetyldihydrolipoyllysine + Thiamin diphosphate (R03270, EC 1.2.4.1). Catalysed by pyruvate dehydrogenase E1 component subunit alpha: pdhA; pyruvate dehydrogenase E1 component subunit beta: HUW51_20570.
(3) [Dihydrolipoyllysine-residue acetyltransferase] S-acetyldihydrolipoyllysine <=> Acetyl-CoA + Enzyme N6-(dihydrolipoyl)lysine. Acetyl-CoA + Enzyme N6-(dihydrolipoyl)lysine <=> CoA + [Dihydrolipoyllysine-residue acetyltransferase] S-acetyldihydrolipoyllysine (R02569, EC 2.3.1.12). Catalysed by pyruvate dehydrogenase E2 component (dihydrolipoyllysine-residue acetyltransferase): HUW51_18015.
  Alternative to steps 1-3: Pyruvate => Acetyl-CoA. Pyruvate + CoA + NAD+ <=> Acetyl-CoA + CO2 + NADH + H+ (R00209, EC 1.2.1.104). Catalysed by pyruvate dehydrogenase E1 component subunit alpha: pdhA; pyruvate dehydrogenase E1 component subunit beta: HUW51_20570; dihydrolipoyl dehydrogenase: lpdA (HUW51_02295), lpdA (HUW51_12785); pyruvate dehydrogenase E2 component (dihydrolipoyllysine-residue acetyltransferase): HUW51_18015.
(4) Enzyme N6-(dihydrolipoyl)lysine <=> Enzyme N6-(lipoyl)lysine. Enzyme N6-(dihydrolipoyl)lysine + NAD+ <=> Enzyme N6-(lipoyl)lysine + NADH + H+ (R07618, EC 1.8.1.4). Catalysed by dihydrolipoyl dehydrogenase: lpdA.

Phosphate acetyltransferase-acetate kinase pathway, acetyl-CoA => acetate (module M00579, complete in this genome)
(1) Acetyl-CoA <=> Acetyl phosphate. Acetyl-CoA + Orthophosphate <=> CoA + Acetyl phosphate (R00230, EC 2.3.1.8). Catalysed by phosphate acetyltransferase: pta (HUW51_11000).
(2) Acetyl phosphate <=> Acetate. ATP + Acetate <=> ADP + Acetyl phosphate (R00315, EC 2.7.2.1). Catalysed by acetate kinase: HUW51_11005.

CAM (Crassulacean acid metabolism), dark (module M00168, complete in this genome)
(1) Phosphoenolpyruvate + CO2 => Oxaloacetate. Orthophosphate + Oxaloacetate <=> H2O + Phosphoenolpyruvate + CO2 (R00345, EC 4.1.1.31). Catalysed by phosphoenolpyruvate carboxylase: HUW51_21230.
(2) Oxaloacetate <=> (S)-Malate. (S)-Malate + NAD+ <=> Oxaloacetate + NADH + H+ (R00342, EC 1.1.1.37). Catalysed by malate dehydrogenase: mdh (HUW51_06375).

Further reactions
  (S)-Malate <=> Pyruvate + CO2. (S)-Malate + NADP+ <=> Pyruvate + CO2 + NADPH + H+ (R00216, EC 1.1.1.40). Catalysed by malate dehydrogenase (oxaloacetate-decarboxylating)(NADP+): HUW51_02820.
  Phosphoenolpyruvate => Pyruvate. ATP + Pyruvate <=> ADP + Phosphoenolpyruvate (R00200, EC 2.7.1.40). Catalysed by pyruvate kinase: pyk (HUW51_23685).
  Acetate <=> Acetyl adenylate. ATP + Acetate <=> Diphosphate + Acetyl adenylate (R00316, EC 6.2.1.1). Catalysed by acetyl-CoA synthetase: acs (HUW51_19920).
  Acetyl adenylate <=> Acetyl-CoA. Acetyl adenylate + CoA <=> AMP + Acetyl-CoA (R00236, EC 6.2.1.1). Catalysed by acetyl-CoA synthetase: acs.
  Acetyl-CoA => Acetoacetyl-CoA. 2 Acetyl-CoA <=> CoA + Acetoacetyl-CoA (R00238, EC 2.3.1.9). Catalysed by acetyl-CoA C-acetyltransferase: HUW51_22925.
  Pyruvate => Acetate. Pyruvate + Ubiquinone + H2O <=> Acetate + Ubiquinol + CO2 (R03145, EC 1.2.5.1). Catalysed by pyruvate dehydrogenase (quinone): HUW51_15830.
  Acetyl-CoA => Malonyl-CoA. ATP + Acetyl-CoA + HCO3- <=> ADP + Orthophosphate + Malonyl-CoA (R00742, EC 6.4.1.2). Catalysed by acetyl-CoA carboxylase, biotin carboxylase subunit: accC (HUW51_20675), HUW51_20895; acetyl-CoA carboxylase carboxyl transferase subunit alpha: HUW51_21985; acetyl-CoA carboxylase carboxyl transferase subunit beta: HUW51_10320; acetyl-CoA carboxylase biotin carboxyl carrier protein: accB (HUW51_20680).
  Acetyl-CoA => alpha-Isopropylmalate. alpha-Isopropylmalate + CoA <=> Acetyl-CoA + 3-Methyl-2-oxobutanoic acid + H2O (R01213, EC 2.3.3.13). Catalysed by 2-isopropylmalate synthase: HUW51_07115.
  (R)-Lactate <=> Pyruvate. (R)-Lactate + NAD+ <=> Pyruvate + NADH + H+ (R00704, EC 1.1.1.28). Catalysed by D-lactate dehydrogenase: HUW51_02845.
  Phosphoenolpyruvate => Pyruvate. Nucleoside triphosphate + Pyruvate <=> NDP + Phosphoenolpyruvate (R02320, EC 2.7.1.40). Catalysed by pyruvate kinase: pyk.
  (S)-Malate <=> Fumarate. (S)-Malate <=> Fumarate + H2O (R01082, EC 4.2.1.2). Catalysed by fumarate hydratase, class II: fumC (HUW51_08190).
  (S)-Malate <=> Oxaloacetate. (S)-Malate + FAD <=> Oxaloacetate + FADH2 (R01257, EC 1.1.5.4). Catalysed by malate dehydrogenase (quinone): HUW51_23195.
  Ethanol <=> Acetaldehyde. Ethanol + NADP+ <=> Acetaldehyde + NADPH + H+ (R00746, EC 1.1.1.2). Catalysed by alcohol dehydrogenase (NADP+): HUW51_00315, HUW51_13980.
  (R)-S-Lactoylglutathione => (R)-Lactate. (R)-S-Lactoylglutathione + H2O <=> Glutathione + (R)-Lactate (R01736, EC 3.1.2.6). Catalysed by hydroxyacylglutathione hydrolase: HUW51_02875.
  (R)-S-Lactoylglutathione <=> Methylglyoxal. (R)-S-Lactoylglutathione <=> Glutathione + Methylglyoxal (R02530, EC 4.4.1.5). Catalysed by lactoylglutathione lyase: HUW51_04635.

Modules complete in this genome
  Phosphate acetyltransferase-acetate kinase pathway, acetyl-CoA => acetate (M00579)
  CAM (Crassulacean acid metabolism), dark (M00168)
  Pyruvate oxidation, pyruvate => acetyl-CoA (M00307)
